Glycerol degradation via glycerol kinase pathway in Mizuhopecten yessoensis

Class: Polyol metabolism. Proteins placed by automatic annotation (unreviewed entries).

Sub-pathway: sn-glycerol 3-phosphate from glycerol
Step 1 of 1: glycerol kinase (EC 2.7.1.30). Genes: KP79_PYT22282 (A0A210QDI3)
  glycerol + ATP = sn-glycerol 3-phosphate + ADP + H(+) [RHEA:21644]
